Organism: Methylotenera mobilis JLW8. Proteins placed by automatic annotation (unreviewed entries).

Sub-pathway: formate from formaldehyde (H(4)MPT route)
Step 3 of 5: methenyltetrahydromethanopterin cyclohydrolase (EC 3.5.4.27). Genes: mch (Mmol_1344, C6WWF1)
  5,10-methenyl-5,6,7,8-tetrahydromethanopterin + H2O = N(5)-formyl-5,6,7,8-tetrahydromethanopterin + H(+) [RHEA:19053]
Step 4 of 5: formylmethanofuran--tetrahydromethanopterin N-formyltransferase (EC 2.3.1.101). Genes: ffsA (Mmol_0859, C6WV19)
  N-formylmethanofuran + 5,6,7,8-tetrahydromethanopterin + H(+) = N(5)-formyl-5,6,7,8-tetrahydromethanopterin + methanofuran [RHEA:18061]

Pathway: formaldehyde degradation (one-carbon metabolism) in Methylotenera mobilis JLW8.
